Inositol phosphate metabolism - Mangifera indica (mango)
KEGG pathway minc00562
Organism: Mangifera indica (mango) (Eukaryotes > Plants > Eudicots > Sumac family)
Projected from a reference pathway through KEGG orthologs, so not all of it need apply to this organism.
Class: Metabolism > Carbohydrate metabolism

[Inositol phosphate metabolism, Ins(1,3,4)P3 => phytate (module M00132, complete in this genome)]
Step 1: 1D-myo-Inositol 1,3,4-trisphosphate => 1D-myo-Inositol 1,3,4,6-tetrakisphosphate. ATP + 1D-myo-Inositol 1,3,4-trisphosphate <=> ADP + 1D-myo-Inositol 1,3,4,6-tetrakisphosphate (R03429, EC 2.7.1.159). Catalysed by inositol-1,3,4-trisphosphate 5/6-kinase / inositol-tetrakisphosphate 1-kinase: 123195519, 123203013, 123204658, 123223424, 123227635, 123230085; inositol-1,3,4-trisphosphate 5/6-kinase: 123220029.
Step 2: 1D-myo-Inositol 1,3,4,6-tetrakisphosphate => 1D-myo-Inositol 1,3,4,5,6-pentakisphosphate. ATP + 1D-myo-Inositol 1,3,4,6-tetrakisphosphate <=> ADP + 1D-myo-Inositol 1,3,4,5,6-pentakisphosphate (R03478, EC 2.7.1.140). Catalysed by inositol-polyphosphate multikinase: 123207183, 123215343, 123222511.
Step 3: 1D-myo-Inositol 1,3,4,5,6-pentakisphosphate => Phytic acid. Phytic acid + ADP <=> 1D-myo-Inositol 1,3,4,5,6-pentakisphosphate + ATP (R05202, EC 2.7.1.158). Catalysed by inositol-pentakisphosphate 2-kinase: 123229276.

[Inositol phosphate metabolism, PI=> PIP2 => Ins(1,4,5)P3 => Ins(1,3,4,5)P4 (module M00130, partly present)]
Step 1: 1-Phosphatidyl-D-myo-inositol => 1-Phosphatidyl-1D-myo-inositol 4-phosphate. ATP + 1-Phosphatidyl-D-myo-inositol <=> ADP + 1-Phosphatidyl-1D-myo-inositol 4-phosphate (R03361, EC 2.7.1.67). Catalysed by phosphatidylinositol 4-kinase A: 123214284, 123227305; phosphatidylinositol 4-kinase B: 123199137.
Step 2: 1-Phosphatidyl-1D-myo-inositol 4-phosphate => 1-Phosphatidyl-D-myo-inositol 4,5-bisphosphate. ATP + 1-Phosphatidyl-1D-myo-inositol 4-phosphate <=> ADP + 1-Phosphatidyl-D-myo-inositol 4,5-bisphosphate (R03469, EC 2.7.1.68). Catalysed by 1-phosphatidylinositol-4-phosphate 5-kinase: 123192671, 123192755, 123198099, 123203685, 123205473, 123206127, 123212951, 123220276, 123225713, 123226664, 123229102.
Step 3: 1-Phosphatidyl-D-myo-inositol 4,5-bisphosphate => D-myo-Inositol 1,4,5-trisphosphate. 1-Phosphatidyl-D-myo-inositol 4,5-bisphosphate + H2O <=> D-myo-Inositol 1,4,5-trisphosphate + 1,2-Diacyl-sn-glycerol (R03435, EC 3.1.4.11). Catalysed by phosphatidylinositol phospholipase C, delta: 123193701, 123193702, 123206577, 123225085, 123226445, 123228098.
Step 4: D-myo-Inositol 1,4,5-trisphosphate => 1D-myo-Inositol 1,3,4,5-tetrakisphosphate. Reaction R03433. No gene is listed for this step.

[Further reactions]
* 1D-myo-Inositol 1,3,4,5-tetrakisphosphate => 1D-myo-Inositol 1,3,4-trisphosphate. 1D-myo-Inositol 1,3,4,5-tetrakisphosphate + H2O <=> 1D-myo-Inositol 1,3,4-trisphosphate + Orthophosphate (R03430, EC 3.1.3.56). Catalysed by type I inositol polyphosphate 5-phosphatase IP5P1/2: 123217096, 123223871.
* 1D-myo-Inositol 1,3,4-trisphosphate => D-myo-Inositol 3,4-bisphosphate. 1D-myo-Inositol 1,3,4-trisphosphate + H2O <=> D-myo-Inositol 3,4-bisphosphate + Orthophosphate (R03427, EC 3.1.3.57). Catalysed by 3'(2'), 5'-bisphosphate nucleotidase / inositol polyphosphate 1-phosphatase: 123199195, 123205585, 123223973.
* 1D-myo-Inositol 3-phosphate => myo-Inositol. 1D-myo-Inositol 3-phosphate + H2O <=> myo-Inositol + Orthophosphate (R01187, EC 3.1.3.25). Catalysed by myo-inositol-1(or 4)-monophosphatase: 123219131, 123219133, 123219143, 123219296; inositol-phosphate phosphatase / L-galactose 1-phosphate phosphatase: 123219581; inositol-phosphate phosphatase / L-galactose 1-phosphate phosphatase / histidinol-phosphatase: 123213625.
* 1-Phosphatidyl-D-myo-inositol => Inositol 1-phosphate. 1-Phosphatidyl-D-myo-inositol + H2O <=> Inositol 1-phosphate + 1,2-Diacyl-sn-glycerol (R03332, EC 3.1.4.11, 3.1.4.3). Catalysed by phospholipase C: 123204604, 123208769, 123209281, 123217287, 123222826; phosphatidylinositol phospholipase C, delta: 123193701, 123193702, 123206577, 123225085, 123226445, 123228098.
* Inositol 1-phosphate => myo-Inositol. Inositol 1-phosphate + H2O <=> myo-Inositol + Orthophosphate (R01185, EC 3.1.3.25). Catalysed by myo-inositol-1(or 4)-monophosphatase: 123219131, 123219133, 123219143, 123219296; inositol-phosphate phosphatase / L-galactose 1-phosphate phosphatase: 123219581; inositol-phosphate phosphatase / L-galactose 1-phosphate phosphatase / histidinol-phosphatase: 123213625.
* 3-Oxopropanoate => Acetyl-CoA. 3-Oxopropanoate + CoA + NAD+ <=> Acetyl-CoA + CO2 + NADH + H+ (R00705, EC 1.2.1.18, 1.2.1.27). Catalysed by malonate-semialdehyde dehydrogenase (acetylating) / methylmalonate-semialdehyde dehydrogenase: 123221888, 123225747, 123227442, 123227505.
* 3-Oxopropanoate => Acetyl-CoA. 3-Oxopropanoate + CoA + NADP+ <=> Acetyl-CoA + CO2 + NADPH + H+ (R00706, EC 1.2.1.18). Catalysed by malonate-semialdehyde dehydrogenase (acetylating) / methylmalonate-semialdehyde dehydrogenase: 123221888, 123225747, 123227442, 123227505.
* Glycerone phosphate => D-Glyceraldehyde 3-phosphate. D-Glyceraldehyde 3-phosphate <=> Glycerone phosphate (R01015, EC 5.3.1.1). Catalysed by triosephosphate isomerase (TIM): 123193329, 123200137, 123207886, 123208947, 123214851, 123226137, 123226961, 123226967.
* myo-Inositol => D-Glucuronate. myo-Inositol + Oxygen <=> D-Glucuronate + H2O (R01184, EC 1.13.99.1). Catalysed by inositol oxygenase: 123195215, 123200951, 123206362, 123211360, 123212093, 123213082.
* myo-Inositol => 1-Phosphatidyl-D-myo-inositol. CDP-diacylglycerol + myo-Inositol <=> CMP + 1-Phosphatidyl-D-myo-inositol (R01802, EC 2.7.8.11). Catalysed by CDP-diacylglycerol--inositol 3-phosphatidyltransferase: 123213922, 123227670.
* 1-Phosphatidyl-D-myo-inositol => 1-Phosphatidyl-1D-myo-inositol 3-phosphate. ATP + 1-Phosphatidyl-D-myo-inositol <=> ADP + 1-Phosphatidyl-1D-myo-inositol 3-phosphate (R03362, EC 2.7.1.137). Catalysed by phosphatidylinositol 3-kinase: 123207385, 123213090, 123217039.
* 1-Phosphatidyl-1D-myo-inositol 3-phosphate => 1-Phosphatidyl-D-myo-inositol. 1-Phosphatidyl-1D-myo-inositol 3-phosphate + H2O <=> 1-Phosphatidyl-D-myo-inositol + Orthophosphate (R03363, EC 3.1.3.67). Catalysed by phosphatidylinositol-3,4,5-trisphosphate 3-phosphatase and dual-specificity protein phosphatase PTEN: 123198156, 123199488, 123206654, 123214437, 123226904, 123227996.
* Phosphatidylinositol-3,4,5-trisphosphate => 1-Phosphatidyl-D-myo-inositol 4,5-bisphosphate. Phosphatidylinositol-3,4,5-trisphosphate + H2O <=> 1-Phosphatidyl-D-myo-inositol 4,5-bisphosphate + Orthophosphate (R04513, EC 3.1.3.67). Catalysed by phosphatidylinositol-3,4,5-trisphosphate 3-phosphatase and dual-specificity protein phosphatase PTEN: 123198156, 123199488, 123206654, 123214437, 123226904, 123227996.
* 1-Phosphatidyl-1D-myo-inositol 3-phosphate => 1-Phosphatidyl-1D-myo-inositol 3,5-bisphosphate. ATP + 1-Phosphatidyl-1D-myo-inositol 3-phosphate <=> ADP + 1-Phosphatidyl-1D-myo-inositol 3,5-bisphosphate (R05802, EC 2.7.1.150). Catalysed by 1-phosphatidylinositol-3-phosphate 5-kinase: 123194070, 123203501, 123210910, 123213097, 123215890, 123218672, 123229187.
* 1-Phosphatidyl-1D-myo-inositol 3,5-bisphosphate => 1-Phosphatidyl-1D-myo-inositol 5-phosphate. 1-Phosphatidyl-1D-myo-inositol 3,5-bisphosphate + H2O <=> 1-Phosphatidyl-1D-myo-inositol 5-phosphate + Orthophosphate (R10928, EC 3.1.3.95). Catalysed by myotubularin-related protein 1/2: 123192970, 123192994.
* 1-Phosphatidyl-1D-myo-inositol 3,5-bisphosphate => 1-Phosphatidyl-1D-myo-inositol 3-phosphate. 1-Phosphatidyl-1D-myo-inositol 3,5-bisphosphate + H2O <=> 1-Phosphatidyl-1D-myo-inositol 3-phosphate + Orthophosphate (R12124, EC 3.1.3.-). Catalysed by phosphatidylinositol 3,5-bisphosphate 5-phosphatase: 123200308, 123229007.
* 1-Phosphatidyl-1D-myo-inositol 4-phosphate => 1-Phosphatidyl-D-myo-inositol. 1-Phosphatidyl-1D-myo-inositol 4-phosphate + H2O <=> 1-Phosphatidyl-D-myo-inositol + Orthophosphate (R11680, EC 3.1.3.-). Catalysed by phosphatidylinositol 4-phosphatase: 123199802, 123202188, 123216043.
* myo-Inositol => 1D-myo-Inositol 3-phosphate. ATP + myo-Inositol <=> ADP + 1D-myo-Inositol 3-phosphate (R07279, EC 2.7.1.64). Catalysed by 1D-myo-inositol 3-kinase: 123209738.
* D-myo-Inositol 1,4,5-trisphosphate => 1D-myo-Inositol 1,4-bisphosphate. D-myo-Inositol 1,4,5-trisphosphate + H2O <=> 1D-myo-Inositol 1,4-bisphosphate + Orthophosphate (R03394, EC 3.1.3.56). Catalysed by type I inositol polyphosphate 5-phosphatase IP5P1/2: 123217096, 123223871.
* 1D-myo-Inositol 1,4-bisphosphate => myo-Inositol 4-phosphate. 1D-myo-Inositol 1,4-bisphosphate + H2O <=> myo-Inositol 4-phosphate + Orthophosphate (R03393, EC 3.1.3.57). Catalysed by 3'(2'), 5'-bisphosphate nucleotidase / inositol polyphosphate 1-phosphatase: 123199195, 123205585, 123223973.
* myo-Inositol 4-phosphate => myo-Inositol. myo-Inositol 4-phosphate + H2O <=> myo-Inositol + Orthophosphate (R01186, EC 3.1.3.25). Catalysed by myo-inositol-1(or 4)-monophosphatase: 123219131, 123219133, 123219143, 123219296; inositol-phosphate phosphatase / L-galactose 1-phosphate phosphatase: 123219581; inositol-phosphate phosphatase / L-galactose 1-phosphate phosphatase / histidinol-phosphatase: 123213625.
* D-myo-Inositol 1,4,5-trisphosphate => 1D-myo-Inositol 1,4,5,6-tetrakisphosphate. ATP + D-myo-Inositol 1,4,5-trisphosphate <=> ADP + 1D-myo-Inositol 1,4,5,6-tetrakisphosphate (R05800, EC 2.7.1.151). Catalysed by inositol-polyphosphate multikinase: 123207183, 123215343, 123222511.
* 1D-myo-Inositol 1,4,5,6-tetrakisphosphate => 1D-myo-Inositol 1,3,4,5,6-pentakisphosphate. ATP + 1D-myo-Inositol 1,4,5,6-tetrakisphosphate <=> ADP + 1D-myo-Inositol 1,3,4,5,6-pentakisphosphate (R05801, EC 2.7.1.151). Catalysed by inositol-polyphosphate multikinase: 123207183, 123215343, 123222511.
* 1D-myo-Inositol 1,3,4,5-tetrakisphosphate => D-myo-Inositol 1,4,5-trisphosphate. 1D-myo-Inositol 1,3,4,5-tetrakisphosphate + H2O <=> D-myo-Inositol 1,4,5-trisphosphate + Orthophosphate (R03434, EC 3.1.3.62). Catalysed by multiple inositol-polyphosphate phosphatase / 2,3-bisphosphoglycerate 3-phosphatase: 123228123, 123230356.
* 1D-myo-Inositol 1,3,4-trisphosphate => 1D-myo-Inositol 1,3,4,5-tetrakisphosphate. ATP + 1D-myo-Inositol 1,3,4-trisphosphate <=> ADP + 1D-myo-Inositol 1,3,4,5-tetrakisphosphate (R03428, EC 2.7.1.159). Catalysed by inositol-1,3,4-trisphosphate 5/6-kinase / inositol-tetrakisphosphate 1-kinase: 123195519, 123203013, 123204658, 123223424, 123227635, 123230085; inositol-1,3,4-trisphosphate 5/6-kinase: 123220029.
* Phytic acid => 1-Diphosinositol pentakisphosphate. ATP + Phytic acid <=> ADP + 1-Diphosinositol pentakisphosphate (R05799, EC 2.7.4.24). Catalysed by inositol-hexakisphosphate/diphosphoinositol-pentakisphosphate 1-kinase: 123197827, 123225521.
* 5-PP-InsP5 => 1D-myo-Inositol 1,5-bis(diphosphate) 2,3,4,6-tetrakisphosphate. ATP + 5-PP-InsP5 <=> ADP + 1D-myo-Inositol 1,5-bis(diphosphate) 2,3,4,6-tetrakisphosphate (R08964, EC 2.7.4.24). Catalysed by inositol-hexakisphosphate/diphosphoinositol-pentakisphosphate 1-kinase: 123197827, 123225521.
* 1D-myo-Inositol 3,4,5,6-tetrakisphosphate <=> 1D-myo-Inositol 1,3,4,5,6-pentakisphosphate. ATP + 1D-myo-Inositol 3,4,5,6-tetrakisphosphate <=> ADP + 1D-myo-Inositol 1,3,4,5,6-pentakisphosphate (R03479, EC 2.7.1.134). Catalysed by inositol-1,3,4-trisphosphate 5/6-kinase / inositol-tetrakisphosphate 1-kinase: 123195519, 123203013, 123204658, 123223424, 123227635, 123230085.
* D-Glucose 6-phosphate <=> 1D-myo-Inositol 3-phosphate (R07324, EC 5.5.1.4). Catalysed by myo-inositol-1-phosphate synthase: 123199714, 123229140.

[Modules complete in this genome]
* Inositol phosphate metabolism, Ins(1,3,4)P3 => phytate (M00132)
* UDP-GlcA biosynthesis, myo-inositol => GlcA => UDP-GlcA (M00994)
